Pathway: Pancreatic cancer - Colobus angolensis palliatus (Angola colobus)
KEGG pathway cang05212
Organism: Colobus angolensis palliatus (Angola colobus) (Eukaryotes > Animals > Mammals > Primates)
Genes are placed on KEGG's reference pathway by orthology. The organism may not use every step.
Class: Human Diseases > Cancer: specific types

Infiltrating ductal adenocarcinoma is the most common malignancy of the pancreas. When most investigators use the term 'pancreatic cancer' they are referring to pancreatic ductal adenocarcinoma (PDA). Normal duct epithelium progresses to infiltrating cancer through a series of histologically defined precursors (PanINs). The overexpression of HER-2/neu and activating point mutations in the K-ras gene occur early, inactivation of the p16 gene at an intermediate stage, and the inactivation of p53, SMAD4, and BRCA2 occur relatively late. Activated K-ras engages multiple effector pathways. Although EGF receptors are conventionally regarded as upstream activators of RAS proteins, they can also act as RAS signal transducers via RAS-induced autocrine activation of the EGFR family ligands. Moreover, PDA shows extensive genomic instability and aneuploidy. Telomere attrition and mutations in p53 and BRCA2 are likely to contribute to these phenotypes. Inactivation of the SMAD4 tumour suppressor gene leads to loss of the inhibitory influence of the transforming growth factor-beta signalling pathway.

## Interactions and regulation (reference wiring, genes placed by orthology)
- KRAS activates PIK3CD group (PIK3CD, PIK3CB, PIK3CA, PIK3R2, PIK3R3, PIK3R1) and BRAF/RAF1/ARAF.
- BRAF/RAF1/ARAF activates MAP2K1 by phosphorylation.
- MAP2K1 activates MAPK3/MAPK1 and MAPK8/MAPK10/MAPK9 by phosphorylation.
- Phosphatidylinositol-3,4,5-trisphosphate activates PIK3CD group, ARHGEF6 and AKT1/AKT2/AKT3.
- ARHGEF6 activates RAC1 group (RAC1, RAC2, RAC3, 105514391 [RAC1]).
- RAC1 group activates NFKB1/RELA.
- AKT1/AKT2/AKT3 activates CHUK/IKBKB/IKBKG by phosphorylation.
- AKT1/AKT2/AKT3 inhibits BAD and CASP9 by phosphorylation.
- BAD inhibits BCL2L1.
- CHUK/IKBKB/IKBKG activates NFKB1/RELA.
- RALA/RALB activates RALBP1 and PLD1/PLD2.
- PLD1/PLD2 activates Phosphatidate.
- RALBP1 inhibits CDC42 group (RAC1, CDC42, RAC2, RAC3, 105514391 [RAC1]).
- TGFA activates EGFR.
- EGFR binds ERBB2.
- EGF activates EGFR.
- The complex of ERBB2 + EGFR activates JAK1.
- The complex of ERBB2 + EGFR acts indirectly on PIK3CD group.
- PIK3CD group activates Phosphatidylinositol-3,4,5-trisphosphate.
- AKT1/AKT2/AKT3 activates BCL2L1.
- AKT1/AKT2/AKT3 acts indirectly on NFKB1/RELA.
- AKT1/AKT2/AKT3 activates MTOR by phosphorylation.
- MTOR activates RPS6KB2/RPS6KB1.
- NFKB1/RELA induces expression of VEGFA.
- JAK1 activates STAT3 and STAT1 by phosphorylation.
- STAT1 induces expression of VEGFA.
- STAT3 induces expression of VEGFA.
- 105503427 [CDKN2A] dissociates from CDK4/CDK6 (missing interaction).
- CDK4/CDK6 binds CCND1.
- TP53 has lost its interaction with CDKN1A, GADD45A/GADD45G/GADD45B, BAX, BAK1, DDB2 and POLK.
- The complex of CDK4/CDK6 + CCND1 phosphorylates RB1.
- RB1 dissociates from E2F1/E2F2/E2F3.
- TGFB1/TGFB2/TGFB3 activates the complex of TGFBR1 + TGFBR2.
- The complex of TGFBR1 + TGFBR2 activates SMAD2/SMAD3 by phosphorylation.
- SMAD2/SMAD3 binds SMAD4.
- TGFBR1 binds TGFBR2.
- BRCA2 binds RAD51.

## Genes
- PIK3CD (105507333): phosphatidylinositol 4,5-bisphosphate 3-kinase catalytic subunit delta isoform [K00922; EC 2.7.1.153]
- PIK3CB (105523405): phosphatidylinositol 4,5-bisphosphate 3-kinase catalytic subunit beta isoform [K00922; EC 2.7.1.153]
- PIK3CA (105523708): phosphatidylinositol 4,5-bisphosphate 3-kinase catalytic subunit alpha isoform [K00922; EC 2.7.1.153]
- PLD1 (105510990): phospholipase D1 [K01115; EC 3.1.4.4]
- PLD2 (105523669): phospholipase D2 [K01115; EC 3.1.4.4]
- CDK4 (105500487): cyclin-dependent kinase 4 isoform X1 [K02089; EC 2.7.11.22]
- CDK6 (105521035): cyclin-dependent kinase 6 [K02091; EC 2.7.11.22]
- BAD (105512212): bcl2-associated agonist of cell death [K02158]
- BAX (105514789): apoptosis regulator BAX isoform X1 [K02159]
- NFKB1 (105512675): nuclear factor NF-kappa-B p105 subunit [K02580]
- PIK3R2 (105500411): phosphatidylinositol 3-kinase regulatory subunit beta [K02649]
- PIK3R3 (105515019): phosphatidylinositol 3-kinase regulatory subunit gamma isoform X1 [K02649]
- PIK3R1 (105524169): phosphatidylinositol 3-kinase regulatory subunit alpha isoform X1 [K02649]
- POLK (105524119): DNA polymerase kappa [K03511; EC 2.7.7.7]
- EGF (105514419): pro-epidermal growth factor isoform X1 [K04357]
- EGFR (105500265): epidermal growth factor receptor [K04361; EC 2.7.10.1]
- BRAF (105511179): serine/threonine-protein kinase B-raf [K04365; EC 2.7.11.1]
- RAF1 (105519101): RAF proto-oncogene serine/threonine-protein kinase isoform X1 [K04366; EC 2.7.11.1]
- MAP2K1 (105510526): dual specificity mitogen-activated protein kinase kinase 1 [K04368; EC 2.7.12.2]
- MAPK3 (105505634): mitogen-activated protein kinase 3 isoform X1 [K04371; EC 2.7.11.24]
- MAPK1 (105515489): mitogen-activated protein kinase 1 [K04371; EC 2.7.11.24]
- TGFBR2 (105525773): TGF-beta receptor type-2 isoform X1 [K04388; EC 2.7.11.30]
- RAC1 (105506322): ras-related C3 botulinum toxin substrate 1 [K04392]
- 105514391: ras-related C3 botulinum toxin substrate 1-like [K04392]
- CDC42 (105505977): cell division control protein 42 homolog isoform X1 [K04393]
- CASP9 (105510236): caspase-9 isoform X1 [K04399; EC 3.4.22.62]
- GADD45A (105508083): growth arrest and DNA damage-inducible protein GADD45 alpha isoform X1 [K04402]
- GADD45G (105516011): growth arrest and DNA damage-inducible protein GADD45 gamma [K04402]
- GADD45B (105527649): growth arrest and DNA damage-inducible protein GADD45 beta isoform X1 [K04402]
- MAPK8 (105517705): mitogen-activated protein kinase 8 [K04440; EC 2.7.11.24]
- MAPK10 (105518701): mitogen-activated protein kinase 10 isoform X1 [K04440; EC 2.7.11.24]
- MAPK9 (105519528): mitogen-activated protein kinase 9 isoform X1 [K04440; EC 2.7.11.24]
- TP53 (105523626): cellular tumor antigen p53 isoform X1 [K04451]
- AKT1 (105518411): RAC-alpha serine/threonine-protein kinase isoform X1 [K04456; EC 2.7.11.1]
- AKT2 (105519178): RAC-beta serine/threonine-protein kinase [K04456; EC 2.7.11.1]
- AKT3 (105521497): RAC-gamma serine/threonine-protein kinase isoform X1 [K04456; EC 2.7.11.1]
- CHUK (105507149): inhibitor of nuclear factor kappa-B kinase subunit alpha [K04467; EC 2.7.11.10]
- RAD51 (105505024): DNA repair protein RAD51 homolog 1 [K04482]
- SMAD2 (105517011): mothers against decapentaplegic homolog 2 isoform X1 [K04500]
- SMAD4 (105502346): mothers against decapentaplegic homolog 4 [K04501]
- CCND1 (105512055): G1/S-specific cyclin-D1 isoform X1 [K04503]
- BCL2L1 (105524720): bcl-2-like protein 1 [K04570]
- TGFBR1 (105509956): TGF-beta receptor type-1 [K04674; EC 2.7.11.30]
- RPS6KB2 (105512091): ribosomal protein S6 kinase beta-2 [K04688; EC 2.7.11.1]
- RPS6KB1 (105520079): ribosomal protein S6 kinase beta-1 isoform X1 [K04688; EC 2.7.11.1]
- STAT3 (105503009): signal transducer and activator of transcription 3 [K04692]
- RELA (105512156): transcription factor p65 [K04735]
- ERBB2 (105503119): receptor tyrosine-protein kinase erbB-2 isoform X1 [K05083; EC 2.7.10.1]
- VEGFA (105524898): vascular endothelial growth factor A isoform X1 [K05448]
- ARHGEF6 (105516532): rho guanine nucleotide exchange factor 6 [K05729]
- RB1 (105510064): retinoblastoma-associated protein [K06618]
- E2F3 (105526691): transcription factor E2F3 [K06620]
- 105503427: cyclin-dependent kinase inhibitor 2A [K06621]
- CDKN1A (105514162): cyclin-dependent kinase inhibitor 1 isoform X1 [K06625]
- MTOR (105507357): serine/threonine-protein kinase mTOR [K07203; EC 2.7.11.1]
- IKBKB (105525125): inhibitor of nuclear factor kappa-B kinase subunit beta isoform X1 [K07209; EC 2.7.11.10]
- IKBKG (105527033): NF-kappa-B essential modulator [K07210]
- KRAS (105515217): GTPase KRas isoform X1 [K07827]
- RALA (105513593): ras-related protein Ral-A [K07834]
- RALB (105511507): ras-related protein Ral-B isoform X1 [K07835]
- RAC2 (105527808): ras-related C3 botulinum toxin substrate 2 [K07860]
- RAC3 (105527815): ras-related C3 botulinum toxin substrate 3 isoform X1 [K07861]
- RALBP1 (105507897): ralA-binding protein 1 [K08773]
- TGFA (105514084): protransforming growth factor alpha isoform X1 [K08774]
- BRCA2 (105515183): breast cancer type 2 susceptibility protein [K08775]
- ARAF (105509473): serine/threonine-protein kinase A-Raf [K08845; EC 2.7.11.1]
- E2F2 (105514294): transcription factor E2F2 [K09389]
- DDB2 (105527128): DNA damage-binding protein 2 isoform X1 [K10140]
- JAK1 (105510845): tyrosine-protein kinase JAK1 [K11217; EC 2.7.10.2]
- STAT1 (105507777): signal transducer and activator of transcription 1-alpha/beta isoform X1 [K11220]
- TGFB1 (105507882): transforming growth factor beta-1 [K13375]
- TGFB2 (105502787): transforming growth factor beta-2 isoform X1 [K13376]
- TGFB3 (105517128): transforming growth factor beta-3 [K13377]
- BAK1 (105514219): bcl-2 homologous antagonist/killer isoform X1 [K14021]
- E2F1 (105525035): transcription factor E2F1 [K17454]
- SMAD3 (105510522): mothers against decapentaplegic homolog 3 isoform X1 [K23605]
